# Mycolic acid biosynthesis - Helcobacillus massiliensis
KEGG pathway hmm00074
Organism: Helcobacillus massiliensis (Prokaryotes > Bacteria > Actinomycetota > Helcobacillus)
The steps and any description are KEGG's general ones. This genome's genes are matched to them by orthology.
Only part of this genome's gene assignments is listed here.
Class: Metabolism > Lipid metabolism

Reactions
* Acetyl-CoA => Malonyl-CoA. ATP + Acetyl-CoA + HCO3- <=> ADP + Orthophosphate + Malonyl-CoA (R00742, EC 6.4.1.2). Catalysed by acetyl-CoA/propionyl-CoA/long-chain acyl-CoA carboxylase, biotin carboxylase, biotin carboxyl carrier protein: R3I40_02390, R3I40_07655.
* Malonyl-CoA + Acyl-carrier protein => Malonyl-[acyl-carrier protein]. Malonyl-CoA + Acyl-carrier protein <=> CoA + Malonyl-[acyl-carrier protein] (R01626, EC 2.3.1.39). Catalysed by [acyl-carrier-protein] S-malonyltransferase: R3I40_05380.
* Very-long-chain acyl-CoA => Very-long-chain alpha-carboxyacyl-CoA. ATP + Very-long-chain acyl-CoA + HCO3- <=> ADP + Orthophosphate + Very-long-chain alpha-carboxyacyl-CoA (R13256, EC 6.4.1.-). Catalysed by acetyl-CoA/propionyl-CoA/long-chain acyl-CoA carboxylase, biotin carboxylase, biotin carboxyl carrier protein: R3I40_02390, R3I40_07655; propionyl-CoA/long-chain acyl-CoA carboxylase carboxyl transferase subunit: R3I40_02410.
* Apo-[acyl-carrier protein] => Acyl-carrier protein. CoA + Apo-[acyl-carrier protein] <=> Adenosine 3',5'-bisphosphate + Acyl-carrier protein (R01625, EC 2.7.8.7). Catalysed by holo-[acyl-carrier protein] synthase: R3I40_07235.
